# Chromatin organisation > DNA methylation > RNA-directed DNA methylation (RdDM) pathway > stabilization factor (SGS3)

Organism: Oryza sativa Kitaake
Source: MapMan bin assignment (PLAZA 5.0)

Genes assigned to this bin (2):
- OsKitaake12g065100
- OsKitaake12g065300

Identifier: 12.5.1.3
Parent bin: Chromatin organisation > DNA methylation > RNA-directed DNA methylation (RdDM) pathway
